# Propanoate metabolism - Thauera aromatica
KEGG pathway tak00640
Organism: Thauera aromatica (Prokaryotes > Bacteria > Betaproteobacteria > Thauera)
Derived from the reference map by orthology, which does not show that the pathway is active here.
Only part of this genome's gene assignments is listed here.
Class: Metabolism > Carbohydrate metabolism

## Propanoyl-CoA metabolism, propanoyl-CoA => succinyl-CoA (module M00741, partly present)
(1) Propanoyl-CoA => (S)-Methylmalonyl-CoA. ATP + Propanoyl-CoA + HCO3- <=> ADP + Orthophosphate + (S)-Methylmalonyl-CoA (R01859, EC 6.4.1.3). Catalysed by propionyl-CoA carboxylase alpha subunit: Tharo_2792; propionyl-CoA carboxylase beta subunit: Tharo_2793.
(2) (S)-Methylmalonyl-CoA <=> (R)-Methylmalonyl-CoA. Reaction R02765.
(3) (R)-Methylmalonyl-CoA <=> Succinyl-CoA (R00833, EC 5.4.99.2). Catalysed by methylmalonyl-CoA mutase: Tharo_2795; methylmalonyl-CoA mutase, N-terminal domain: Tharo_2547; methylmalonyl-CoA mutase, C-terminal domain: Tharo_2546.

## Further reactions
  Propenoyl-CoA <=> 3-Hydroxypropionyl-CoA. 3-Hydroxypropionyl-CoA <=> Propenoyl-CoA + H2O (R03045, EC 4.2.1.17). Catalysed by enoyl-CoA hydratase: Tharo_0611, Tharo_1871.
  (Z)-But-2-ene-1,2,3-tricarboxylate <=> (2S,3R)-3-Hydroxybutane-1,2,3-tricarboxylate. (2S,3R)-3-Hydroxybutane-1,2,3-tricarboxylate <=> (Z)-But-2-ene-1,2,3-tricarboxylate + H2O (R04425, EC 4.2.1.99). Catalysed by aconitate hydratase 2 / 2-methylisocitrate dehydratase: Tharo_1472.
  (2S,3R)-3-Hydroxybutane-1,2,3-tricarboxylate <=> Succinate. (2S,3R)-3-Hydroxybutane-1,2,3-tricarboxylate <=> Pyruvate + Succinate (R00409, EC 4.1.3.30). Catalysed by isocitrate/methylisocitrate lyase: Tharo_2322.
  Propanoyl-CoA <=> Propionyladenylate. Propionyladenylate + CoA <=> AMP + Propanoyl-CoA (R00926, EC 6.2.1.1). Catalysed by acetyl-CoA synthetase: Tharo_1710.
  Propionyladenylate <=> Propanoate. ATP + Propanoate <=> Diphosphate + Propionyladenylate (R01354, EC 6.2.1.1). Catalysed by acetyl-CoA synthetase: Tharo_1710.
  Thiamin diphosphate + 2-Oxobutanoate => 2-(alpha-Hydroxypropyl)thiamine diphosphate. 2-Oxobutanoate + Thiamin diphosphate <=> 2-(alpha-Hydroxypropyl)thiamine diphosphate + CO2 (R10996, EC 1.2.4.4). Catalysed by 2-oxoisovalerate dehydrogenase E1 component subunit beta: Tharo_1412.
  2-(alpha-Hydroxypropyl)thiamine diphosphate + Enzyme N6-(lipoyl)lysine <=> Enzyme N6-(S-propyldihydrolipoyl)lysine + Thiamin diphosphate (R10997, EC 1.2.4.4). Catalysed by 2-oxoisovalerate dehydrogenase E1 component subunit beta: Tharo_1412.
  Enzyme N6-(S-propyldihydrolipoyl)lysine => Enzyme N6-(dihydrolipoyl)lysine + Propanoyl-CoA. Propanoyl-CoA + Enzyme N6-(dihydrolipoyl)lysine <=> CoA + Enzyme N6-(S-propyldihydrolipoyl)lysine (R10998, EC 2.3.1.168). Catalysed by 2-oxoisovalerate dehydrogenase E2 component (dihydrolipoyl transacylase): Tharo_1411.
  Enzyme N6-(dihydrolipoyl)lysine => Enzyme N6-(lipoyl)lysine. Enzyme N6-(dihydrolipoyl)lysine + NAD+ <=> Enzyme N6-(lipoyl)lysine + NADH + H+ (R07618, EC 1.8.1.4). Catalysed by dihydrolipoyl dehydrogenase: Tharo_1487, Tharo_2630.
  Acetyl-CoA => Malonyl-CoA. ATP + Acetyl-CoA + HCO3- <=> ADP + Orthophosphate + Malonyl-CoA (R00742, EC 6.4.1.2). Catalysed by acetyl-CoA carboxylase, biotin carboxylase subunit: Tharo_2919; acetyl-CoA carboxylase carboxyl transferase subunit alpha: Tharo_0979; acetyl-CoA carboxylase carboxyl transferase subunit beta: Tharo_1191; acetyl-CoA carboxylase biotin carboxyl carrier protein: Tharo_0905.
